Organism: Duncaniella sp. C9, genome GCF_004803935.1 (Bacteroidota); 4 of 8 orthologous groups of one pathway present.

- PdxB, 4-phosphoerythronate dehydrogenase (COG1052; EC 1.1.1.290): E7745_RS03520 (WP_136408314.1, 318 aa)
  4-phospho-D-erythronate + NAD(+) = (R)-3-hydroxy-2-oxo-4-phosphooxybutanoate + NADH + H(+)
- dxs, Deoxyxylulose-5-phosphate synthase (COG1154; EC 2.2.1.7): E7745_RS06625 (WP_136408502.1, 645 aa)
  D-glyceraldehyde 3-phosphate + pyruvate + H(+) = 1-deoxy-D-xylulose 5-phosphate + CO2
- pdxA, 4-hydroxy-L-threonine phosphate dehydrogenase PdxA (COG1995; EC 1.1.1.262): E7745_RS03615 (WP_124075668.1, 361 aa)
  4-(phosphooxy)-L-threonine + NAD(+) = 3-amino-2-oxopropyl phosphate + CO2 + NADH
- pdxJ, Pyridoxine 5'-phosphate synthase PdxJ (COG0854; EC 2.6.99.2): E7745_RS05905 (WP_123399876.1, 238 aa)
  3-amino-2-oxopropyl phosphate + 1-deoxy-D-xylulose 5-phosphate = pyridoxine 5'-phosphate + phosphate + 2 H2O + H(+)
Not found in this genome: pdxK (COG2240), pdxH (COG0259), SNZ1 (COG0214), SNZ2 (COG0311)

Pathway or system: Pyridoxal phosphate biosynthesis.
